sucrose degradation III

Organism: Brachypodium distachyon
Source: BrachyCyc Gramene table (computationally predicted pathway/genome database)
The source copy stores no step order; order and directions below are inferred from shared metabolites.

Identifier: PWY-621
Synonyms: sucrose mobilization
Pathway class: Sucrose Degradation
Evidence in the reference record: computational

Summary (from the reference record of this pathway):
In plants, sucrose is cleaved by either invertase or sucrose synthase. Invertase activity is found in the cytoplasm, vacuole, and apoplast, whereas sucrose cleavage by sucrose synthase is only found in the cytoplasm. Hexoses derived from sucrose degradation are used to meet the energy and substrate requirements for plant growth or are used in the synthesis of fructans, starch, and cellulose.

Reactions in order:
1. sucrose + H2O => α-D-glucopyranose + β-D-fructofuranose (EC 3.2.1.26; RXN-1461)
   enzyme: hydrolase activity, hydrolyzing O-glycosyl compounds, encoded by BRADI5G09420, BRADI2G61830, BRADI5G25270, BRADI3G44990, BRADI1G09500, BRADI3G00910, BRADI5G16900, BRADI3G46600, BRADI4G07847, BRADI5G09430
   enzyme: amylo-alpha-1,6-glucosidase activity, encoded by BRADI5G09200, BRADI2G12427, BRADI3G44770
   enzyme: catalytic activity, encoded by BRADI5G10357, BRADI1G64150, BRADI3G45530, BRADI4G24470
   enzyme: hydrolase activity, acting on glycosyl bonds, encoded by BRADI1G52210
2. α-D-glucopyranose + ATP <=> H+ + α-D-glucose 6-phosphate + ADP (EC 2.7.1.2; RXN-1685)
   enzyme: hexokinase activity, encoded by BRADI2G19400, BRADI2G60450, BRADI2G27150, BRADI5G01836, BRADI2G48547, BRADI2G18877, BRADI2G33380, BRADI2G49460
   enzyme: phosphotransferase activity, alcohol group as acceptor, encoded by BRADI2G05670
   enzyme: unnamed (annotated "metabolic process"), encoded by BRADI4G29770
   enzyme: transmembrane transport, encoded by BRADI4G26300
   enzyme: regulation of transcription, encoded by BRADI1G58520, BRADI3G33680
   enzyme: transferase activity, transferring acyl groups other than amino-acyl groups, encoded by BRADI4G30530
   enzyme: transferase activity, transferring glycosyl groups, encoded by BRADI4G43180
   enzyme: cyclin-dependent protein kinase inhibitor activity, encoded by BRADI3G58107
   enzyme: exocyst, encoded by BRADI2G12680
3. α-D-glucose 6-phosphate <=> β-D-fructofuranose 6-phosphate (EC 5.3.1.9; PGLUCISOM-RXN)
   enzyme: glucose-6-phosphate isomerase activity, encoded by BRADI3G10210, BRADI4G32530, BRADI2G37400
4. sucrose + UDP + H+ => UDP-α-D-glucose + β-D-fructofuranose (EC 2.4.1.13; SUCROSE-SYNTHASE-RXN)
   enzyme: sucrose synthase activity, encoded by BRADI1G62957, BRADI1G29570, BRADI3G60687, BRADI1G20890, BRADI1G60320, BRADI1G46670
   enzyme: ORF, encoded by BRADI4G42650, BRADI5G12860
5. UDP-α-D-glucose + diphosphate <=> α-D-glucopyranose 1-phosphate + UTP + H+ (EC 2.7.7.64, 2.7.7.9; GLUC1PURIDYLTRANS-RXN)
   enzyme: metallocarboxypeptidase activity, encoded by BRADI3G01640
   enzyme: unnamed (annotated "metabolic process"), encoded by BRADI4G37350, BRADI1G34180
6. α-D-glucopyranose 1-phosphate <=> D-glucopyranose 6-phosphate (EC 5.4.2.2; PHOSPHOGLUCMUT-RXN)
   enzyme: intramolecular transferase activity, phosphotransferases, encoded by BRADI3G22930, BRADI1G11440
   enzyme: phosphoacetylglucosamine mutase activity, encoded by BRADI1G54610
7. β-D-fructofuranose + ATP => H+ + β-D-fructofuranose 6-phosphate + ADP (EC 2.7.1.4; FRUCTOKINASE-RXN)
   enzyme: hexokinase activity, encoded by BRADI2G19400, BRADI2G60450, BRADI2G27150, BRADI5G01836, BRADI2G48547, BRADI2G18877, BRADI2G49460
   enzyme: unnamed (annotated "D-ribose metabolic process"), encoded by BRADI3G13600, BRADI2G55077, BRADI2G57500, BRADI1G74150, BRADI1G45030, BRADI1G15010
   enzyme: phosphotransferase activity, alcohol group as acceptor, encoded by BRADI4G43820
   follows step 1, 4

Genes (59): BRADI5G09420, BRADI2G61830, BRADI5G09200, BRADI5G10357, BRADI2G12427, BRADI3G44770, BRADI5G25270, BRADI1G64150, BRADI1G52210, BRADI3G44990, BRADI1G09500, BRADI3G00910, BRADI5G16900, BRADI3G46600, BRADI4G07847, BRADI5G09430, BRADI3G45530, BRADI4G24470, BRADI2G19400, BRADI2G60450, BRADI2G05670, BRADI2G27150, BRADI4G29770, BRADI4G26300, BRADI1G58520, BRADI5G01836, BRADI4G30530, BRADI4G43180, BRADI3G58107, BRADI2G48547, BRADI2G12680, BRADI3G33680, BRADI2G18877, BRADI2G33380, BRADI2G49460, BRADI3G10210, BRADI4G32530, BRADI2G37400, BRADI1G62957, BRADI1G29570, BRADI3G60687, BRADI4G42650, BRADI1G20890, BRADI1G60320, BRADI1G46670, BRADI5G12860, BRADI3G01640, BRADI4G37350, BRADI1G34180, BRADI3G22930, BRADI1G11440, BRADI1G54610, BRADI3G13600, BRADI2G55077, BRADI4G43820, BRADI2G57500, BRADI1G74150, BRADI1G45030, BRADI1G15010
